Ribosome 50S subunit in Methanolacinia petrolearia DSM 11571

Genome GCF_000147875.1 (Euryarchaeota); 18 of 33 orthologous groups present.

- RplA, Ribosomal protein L1 (COG0081): MPET_RS10725 (WP_013330052.1, 214 aa)
- RplB, Ribosomal protein L2 (COG0090): MPET_RS11055 (WP_013330116.1, 237 aa)
- RplC, Ribosomal protein L3 (COG0087): MPET_RS11040 (WP_013330113.1, 337 aa)
- RplD, Ribosomal protein L4 (COG0088): MPET_RS11045 (WP_013330114.1, 248 aa)
- RplE, Ribosomal protein L5 (COG0094): MPET_RS11105 (WP_048130831.1, 168 aa)
- RplF, Ribosomal protein L6P/L9E (COG0097): MPET_RS11120 (WP_013330129.1, 174 aa)
- RplJ, Ribosomal protein L10 (COG0244): MPET_RS10720 (WP_013330051.1, 282 aa)
- RplK, Ribosomal protein L11 (COG0080): MPET_RS10730 (WP_013330053.1, 157 aa)
- RplM, Ribosomal protein L13 (COG0102): MPET_RS03830 (WP_013328705.1, 140 aa)
- RplN, Ribosomal protein L14 (COG0093): MPET_RS11090 (WP_013330123.1, 132 aa)
- RplO, Ribosomal protein L15 (COG0200): MPET_RS11150 (WP_013330135.1, 141 aa)
- RplP, Ribosomal protein L16/L10AE (COG0197): MPET_RS11505 (WP_013330206.1, 172 aa)
- RplR, Ribosomal protein L18 (COG0256): MPET_RS11135 (WP_013330132.1, 175 aa)
- RplV, Ribosomal protein L22 (COG0091): MPET_RS11065 (WP_048131120.1, 153 aa)
- RplW, Ribosomal protein L23 (COG0089): MPET_RS11050 (WP_013330115.1, 82 aa)
- RplX, Ribosomal protein L24 (COG0198): MPET_RS11095 (WP_013330124.1, 121 aa)
- RpmC, Ribosomal protein L29 (COG0255): MPET_RS11075 (WP_013330120.1, 68 aa)
- RpmD, Ribosomal protein L30/L7E (COG1841): MPET_RS11145 (WP_013330134.1, 153 aa)
Not found in this genome: RplI (COG0359), RplL (COG0222), RplQ (COG0203), RplS (COG0335), RplT (COG0292), RplU (COG0261), RplY (COG1825), RpmA (COG0211), RpmB (COG0227), RpmE (COG0254), RpmF (COG0333), RpmG (COG0267), RpmH (COG0230), RpmI (COG0291), RpmJ (COG0257)
